Gluconeogenesis in Sulfurimonas marina

Class: Carbohydrate biosynthesis. Proteins placed by automatic annotation (unreviewed entries).

Member: pyruvate, water dikinase (EC 2.7.9.2). Genes: ppsA (FJR03_05430, A0A7M1AUV5)
  pyruvate + ATP + H2O = phosphoenolpyruvate + AMP + phosphate + 2 H(+) [RHEA:11364]
Member: triose-phosphate isomerase (EC 5.3.1.1). Genes: FJR03_02085 (A0A7M1AT49)
  D-glyceraldehyde 3-phosphate = dihydroxyacetone phosphate [RHEA:18585]
Member: phosphoenolpyruvate carboxykinase (ATP) (EC 4.1.1.49). Genes: pckA (FJR03_08890, A0A7M1AZP2)
  oxaloacetate + ATP = phosphoenolpyruvate + ADP + CO2 [RHEA:18617]
